A KEGG organism pathway
Organism: Auritidibacter ignavus (Prokaryotes > Bacteria > Actinomycetota > Auritidibacter)
Projected from a reference pathway through KEGG orthologs, so not all of it need apply to this organism.
Only part of this genome's gene assignments is listed here.

## Genes
- QDX25_06565: exodeoxyribonuclease III [K01142; EC 3.1.11.2]
- QDX25_08140: exodeoxyribonuclease III [K01142; EC 3.1.11.2]
- QDX25_05715: DNA-3-methyladenine glycosylase I [K01246; EC 3.2.2.20]
- ligA (QDX25_05515): NAD-dependent DNA ligase LigA [K01972; EC 6.5.1.2]
- polA (QDX25_02500): DNA polymerase I [K02335; EC 2.7.7.7]
- QDX25_08475: A/G-specific adenine glycosylase [K03575; EC 3.2.2.31]
- QDX25_06865: uracil-DNA glycosylase [K03648; EC 3.2.2.27]
- QDX25_11305: mismatch-specific DNA-glycosylase [K03649; EC 3.2.2.28]
- QDX25_01770: DNA-formamidopyrimidine glycosylase family protein [K05522; EC 3.2.2.-, 4.2.99.18]
- mutM (QDX25_01395): bifunctional DNA-formamidopyrimidine glycosylase/DNA-(apurinic or apyrimidinic site) lyase [K10563; EC 3.2.2.23, 4.2.99.18]
- nth (QDX25_11755): endonuclease III [K10773; EC 3.2.2.-, 4.2.99.18]

The pathway described above: Base excision repair - Auritidibacter ignavus
KEGG pathway aig03410
Class: Genetic Information Processing > Replication and repair

Base excision repair (BER) is the predominant DNA damage repair pathway for the processing of small base lesions, derived from oxidation and alkylation damages. BER is normally defined as DNA repair initiated by lesion-specific DNA glycosylases and completed by either of the two sub-pathways: short-patch BER where only one nucleotide is replaced and long-patch BER where 2-13 nucleotides are replaced. Each sub-pathway of BER relies on the formation of protein complexes that assemble at the site of the DNA lesion and facilitate repair in a coordinated fashion. This process of complex formation appears to provide an increase in specificity and efficiency to the BER pathway, thereby facilitating the maintenance of genome integrity by preventing the accumulation of highly toxic repair intermediates.
